triacylglycerol degradation

Organism: Citrus sinensis
Source: SweetorangeCyc enzyme list, placed on PMN pathways by enzyme name (computationally predicted pathway/genome database)

Reaction steps:
1. a triacyl-sn-glycerol + H2O => a 1,2-diacyl-sn-glycerol + a fatty acid + H+ (EC 3.1.1.34, 3.1.1.3; TRIACYLGLYCEROL-LIPASE-RXN)
   enzyme: TGL1, encoded by ORANGE1.1G045030M.G, ORANGE1.1G035644M.G, ORANGE1.1G043687M.G, ORANGE1.1G026501M.G, ORANGE1.1G009412M.G, ORANGE1.1G039426M.G, ORANGE1.1G042326M.G, ORANGE1.1G047206M.G, ORANGE1.1G046708M.G, ORANGE1.1G017687M.G, ORANGE1.1G036829M.G, ORANGE1.1G038603M.G, ORANGE1.1G043563M.G, ORANGE1.1G035487M.G, ORANGE1.1G036956M.G, ORANGE1.1G012136M.G, ORANGE1.1G017122M.G, ORANGE1.1G012291M.G, ORANGE1.1G012327M.G, ORANGE1.1G042648M.G, ORANGE1.1G042555M.G, ORANGE1.1G001709M.G, ORANGE1.1G040658M.G, ORANGE1.1G013118M.G, ORANGE1.1G018227M.G, ORANGE1.1G013101M.G, ORANGE1.1G009776M.G, ORANGE1.1G021268M.G, ORANGE1.1G027935M.G, ORANGE1.1G003105M.G, ORANGE1.1G041592M.G, ORANGE1.1G017181M.G, ORANGE1.1G017552M.G, ORANGE1.1G017684M.G, ORANGE1.1G047306M.G, ORANGE1.1G018844M.G, ORANGE1.1G035821M.G, ORANGE1.1G046560M.G, ORANGE1.1G018607M.G, ORANGE1.1G038057M.G, ORANGE1.1G035617M.G, ORANGE1.1G021070M.G, ORANGE1.1G041652M.G, ORANGE1.1G048377M.G, ORANGE1.1G043726M.G, ORANGE1.1G021229M.G, ORANGE1.1G035667M.G, ORANGE1.1G037683M.G, ORANGE1.1G041669M.G, ORANGE1.1G037515M.G, ORANGE1.1G039890M.G, ORANGE1.1G046919M.G, ORANGE1.1G047579M.G, ORANGE1.1G018686M.G, ORANGE1.1G038262M.G, ORANGE1.1G018590M.G, ORANGE1.1G018664M.G, ORANGE1.1G038264M.G, ORANGE1.1G041488M.G, ORANGE1.1G044196M.G, ORANGE1.1G017593M.G, ORANGE1.1G047500M.G, ORANGE1.1G037608M.G, ORANGE1.1G011425M.G, ORANGE1.1G018195M.G, ORANGE1.1G048375M.G, ORANGE1.1G037474M.G, ORANGE1.1G013107M.G, ORANGE1.1G041889M.G, ORANGE1.1G037296M.G, ORANGE1.1G047243M.G, ORANGE1.1G009067M.G, ORANGE1.1G005408M.G, ORANGE1.1G048560M.G, ORANGE1.1G007894M.G, ORANGE1.1G043504M.G, ORANGE1.1G015942M.G, ORANGE1.1G019467M.G, ORANGE1.1G036887M.G, ORANGE1.1G027449M.G, ORANGE1.1G048665M.G, ORANGE1.1G022521M.G, ORANGE1.1G041191M.G
   enzyme: TriacylGlycerol Lipase, encoded by ORANGE1.1G045084M.G
2. a 1,2-diacyl-sn-glycerol + H2O => a 2-acylglycerol + a fatty acid + H+ (EC 3.1.1.116, 3.1.1.79, 3.1.1.34; RXN-1602)
   no enzyme is linked to this step in the database
3. a 2-acylglycerol + H2O => glycerol + a fatty acid + H+ (EC 3.1.1.23, 3.1.1.79; RXN-7952)
   enzyme: 2-monoacylglycerol acylhydrolase, encoded by ORANGE1.1G020916M.G, ORANGE1.1G039699M.G, ORANGE1.1G022253M.G, ORANGE1.1G014663M.G, ORANGE1.1G011425M.G

Genes (88): ORANGE1.1G045030M.G, ORANGE1.1G035644M.G, ORANGE1.1G043687M.G, ORANGE1.1G026501M.G, ORANGE1.1G009412M.G, ORANGE1.1G039426M.G, ORANGE1.1G042326M.G, ORANGE1.1G047206M.G, ORANGE1.1G046708M.G, ORANGE1.1G017687M.G, ORANGE1.1G036829M.G, ORANGE1.1G038603M.G, ORANGE1.1G043563M.G, ORANGE1.1G035487M.G, ORANGE1.1G036956M.G, ORANGE1.1G012136M.G, ORANGE1.1G017122M.G, ORANGE1.1G012291M.G, ORANGE1.1G012327M.G, ORANGE1.1G042648M.G, ORANGE1.1G042555M.G, ORANGE1.1G001709M.G, ORANGE1.1G040658M.G, ORANGE1.1G045084M.G, ORANGE1.1G013118M.G, ORANGE1.1G018227M.G, ORANGE1.1G013101M.G, ORANGE1.1G009776M.G, ORANGE1.1G021268M.G, ORANGE1.1G027935M.G, ORANGE1.1G003105M.G, ORANGE1.1G041592M.G, ORANGE1.1G017181M.G, ORANGE1.1G017552M.G, ORANGE1.1G017684M.G, ORANGE1.1G047306M.G, ORANGE1.1G018844M.G, ORANGE1.1G035821M.G, ORANGE1.1G046560M.G, ORANGE1.1G018607M.G, ORANGE1.1G038057M.G, ORANGE1.1G035617M.G, ORANGE1.1G021070M.G, ORANGE1.1G041652M.G, ORANGE1.1G048377M.G, ORANGE1.1G043726M.G, ORANGE1.1G021229M.G, ORANGE1.1G035667M.G, ORANGE1.1G037683M.G, ORANGE1.1G041669M.G, ORANGE1.1G037515M.G, ORANGE1.1G039890M.G, ORANGE1.1G046919M.G, ORANGE1.1G047579M.G, ORANGE1.1G018686M.G, ORANGE1.1G038262M.G, ORANGE1.1G018590M.G, ORANGE1.1G018664M.G, ORANGE1.1G038264M.G, ORANGE1.1G041488M.G, ORANGE1.1G044196M.G, ORANGE1.1G017593M.G, ORANGE1.1G047500M.G, ORANGE1.1G037608M.G, ORANGE1.1G011425M.G, ORANGE1.1G018195M.G, ORANGE1.1G048375M.G, ORANGE1.1G037474M.G, ORANGE1.1G013107M.G, ORANGE1.1G041889M.G, ORANGE1.1G037296M.G, ORANGE1.1G047243M.G, ORANGE1.1G009067M.G, ORANGE1.1G005408M.G, ORANGE1.1G048560M.G, ORANGE1.1G007894M.G, ORANGE1.1G043504M.G, ORANGE1.1G015942M.G, ORANGE1.1G019467M.G, ORANGE1.1G036887M.G, ORANGE1.1G027449M.G, ORANGE1.1G048665M.G, ORANGE1.1G022521M.G, ORANGE1.1G041191M.G, ORANGE1.1G020916M.G, ORANGE1.1G039699M.G, ORANGE1.1G022253M.G, ORANGE1.1G014663M.G

Identifier: LIPAS-PWY
Synonyms: triacylglyceride degradation; triacylglycerol hydrolysis; lipolysis
Pathway class: Fatty Acid and Lipid Degradation
Linked pathways: a 1-monoglyceride -> monoacylglycerol metabolism; a triglyceride -> diacylglycerol and triacylglycerol biosynthesis
Evidence in the reference record: computational

Summary (from the reference record of this pathway):
Triacylglycerol (TAG) degradation is critical to many plants for which lipids rather than carbohydrates are the major seed storage reserves. The breakdown of the seed storage lipid provides carbon skeletons and energy that can drive postgerminative plant growth before the plant root system and photosynthetic capacity are fully established. TAG degradation occurs in the seed oil body where TAG is deposited and stored. The liberated free fatty acids are transported to glyoxysomes where they are converted to acetyl-CoAs via the beta oxidation pathway (fatty acid β-oxidation II (peroxisome)). The acetyl-CoAs are eventually converted to carbohydrates via glyoxylate cycle (superpathway of glyoxylate cycle and fatty acid degradation). It is generally thought that the hydrolytic attack of TAG primarily occurs at the sn-1 or sn-3 positions but not the sn-2 position. Sn-2 monoacylglycerols are naturally racemized to sn-1 monoacylglycerols to be completely hydrolyzed by monoacylglycerol lipases (pg255 in). Despite the importance of the pathway for plants, there is still not much known about the plant enzymes and genes of the pathway, especially di- and mono-acylglycerol lipases. To date, only an Arabidopsis triacylglycerol lipase has been biochemically and genetically proven to play a role in the breakdown of seed storage TAG during seed germination.
